Peptidoglycan biosynthesis in Thauera chlorobenzoica

Class: Cell wall biogenesis. Proteins placed by automatic annotation (unreviewed entries).

Member: D-alanine--D-alanine ligase (EC 6.3.2.4). Genes: ddl (Tchl_0870, A0A1H5U533)
  2 D-alanine + ATP = D-alanyl-D-alanine + ADP + phosphate + H(+) [RHEA:11224]
Member: UDP-N-acetylmuramate dehydrogenase (EC 1.3.1.98). Genes: murB (Tchl_1441, A0A1L6FC98)
  UDP-N-acetyl-alpha-D-muramate + NADP(+) = UDP-N-acetyl-3-O-(1-carboxyvinyl)-alpha-D-glucosamine + NADPH + H(+) [RHEA:12248]
Member: glutamate racemase (EC 5.1.1.3). Genes: murI (Tchl_3257, A0A1L6FGU9)
  L-glutamate = D-glutamate [RHEA:12813]
Member: UDP-N-acetylmuramoyl-L-alanine--D-glutamate ligase (EC 6.3.2.9). Genes: murD (Tchl_0866, A0A1H5U4Q6)
  UDP-N-acetyl-alpha-D-muramoyl-L-alanine + D-glutamate + ATP = UDP-N-acetyl-alpha-D-muramoyl-L-alanyl-D-glutamate + ADP + phosphate + H(+) [RHEA:16429]
Member: UDP-N-acetylglucosamine 1-carboxyvinyltransferase (EC 2.5.1.7). Genes: murA (Tchl_0629, A0A1H5UQ52)
  phosphoenolpyruvate + UDP-N-acetyl-alpha-D-glucosamine = UDP-N-acetyl-3-O-(1-carboxyvinyl)-alpha-D-glucosamine + phosphate [RHEA:18681]
Member: UDP-N-acetylmuramate--L-alanine ligase (EC 6.3.2.8). Genes: murC (Tchl_0869, A0A1H5U553)
  UDP-N-acetyl-alpha-D-muramate + L-alanine + ATP = UDP-N-acetyl-alpha-D-muramoyl-L-alanine + ADP + phosphate + H(+) [RHEA:23372]
Member: UDP-N-acetylmuramoyl-L-alanyl-D-glutamate--2,6-diaminopimelate ligase (EC 6.3.2.13). Genes: murE (Tchl_0863, A0A1H5U4K5)
  UDP-N-acetyl-alpha-D-muramoyl-L-alanyl-D-glutamate + meso-2,6-diaminopimelate + ATP = UDP-N-acetyl-alpha-D-muramoyl-L-alanyl-gamma-D-glutamyl-meso-2,6-diaminopimelate + ADP + phosphate + H(+) [RHEA:23676]
Member: peptidoglycan glycosyltransferase (EC 2.4.99.28). Genes: ftsW (Tchl_0867, A0A1H5U4Y6), Tchl_0750 (A0A1H5UIP4), mtgA (Tchl_0510, A0A1H5W5S6), mrdB (Tchl_0148, A0A1H5YNT3)
  [GlcNAc-(1->4)-Mur2Ac(oyl-L-Ala-gamma-D-Glu-L-Lys-D-Ala-D-Ala)](n)-di-trans,octa-cis-undecaprenyl diphosphate + beta-D-GlcNAc-(1->4)-Mur2Ac(oyl-L-Ala-gamma-D-Glu-L-Lys-D-Ala-D-Ala)-di-trans,octa-cis-undecaprenyl diphosphate = [GlcNAc-(1->4)-Mur2Ac(oyl-L-Ala-gamma-D-Glu-L-Lys-D-Ala-D-Ala)](n+1)-di-trans,octa-cis-undecaprenyl diphosphate + di-trans,octa-cis-undecaprenyl diphosphate + H(+) [RHEA:23708]
Member: UDP-N-acetylmuramoyl-tripeptide--D-alanyl-D-alanine ligase (EC 6.3.2.10). Genes: murF (Tchl_0864, A0A1H5U4M2)
  D-alanyl-D-alanine + UDP-N-acetyl-alpha-D-muramoyl-L-alanyl-gamma-D-glutamyl-meso-2,6-diaminopimelate + ATP = UDP-N-acetyl-alpha-D-muramoyl-L-alanyl-gamma-D-glutamyl-meso-2,6-diaminopimeloyl-D-alanyl-D-alanine + ADP + phosphate + H(+) [RHEA:28374]
Member: phospho-N-acetylmuramoyl-pentapeptide-transferase (EC 2.7.8.13). Genes: mraY (Tchl_0865, A0A1H5U6V1)
  UDP-N-acetyl-alpha-D-muramoyl-L-alanyl-gamma-D-glutamyl-meso-2,6-diaminopimeloyl-D-alanyl-D-alanine + di-trans,octa-cis-undecaprenyl phosphate = di-trans,octa-cis-undecaprenyl diphospho-N-acetyl-alpha-D-muramoyl-L-alanyl-D-glutamyl-meso-2,6-diaminopimeloyl-D-alanyl-D-alanine + UMP [RHEA:28386]
Member: undecaprenyldiphospho-muramoylpentapeptide beta-N-acetylglucosaminyltransferase (EC 2.4.1.227). Genes: murG (Tchl_0868, A0A1H5U762)
  di-trans,octa-cis-undecaprenyl diphospho-N-acetyl-alpha-D-muramoyl-L-alanyl-D-glutamyl-meso-2,6-diaminopimeloyl-D-alanyl-D-alanine + UDP-N-acetyl-alpha-D-glucosamine = di-trans,octa-cis-undecaprenyl diphospho-[N-acetyl-alpha-D-glucosaminyl-(1->4)]-N-acetyl-alpha-D-muramoyl-L-alanyl-D-glutamyl-meso-2,6-diaminopimeloyl-D-alanyl-D-alanine + UDP + H(+) [RHEA:31227]
Other members. Genes: Tchl_2340 (A0A1H5RR76), ftsI (Tchl_0862, A0A1H5U4H2), murJ (Tchl_2516, A0A1H5UVV8), Tchl_2506 (A0A1H5UWV9), Tchl_0150 (A0A1H5YLU3), mrdA (Tchl_0147, A0A1H5YLY6)
